# Polyketide sugar unit biosynthesis - Salinispora arenicola
KEGG pathway saq00523
Organism: Salinispora arenicola (Prokaryotes > Bacteria > Actinomycetota > Salinispora)
The steps and any description are KEGG's general ones. This genome's genes are matched to them by orthology.
Class: Metabolism > Metabolism of terpenoids and polyketides

## dTDP-L-mycarose biosynthesis (module M00798, partly present)
1. dTDP-4-oxo-6-deoxy-D-glucose => dTDP-3,4-dioxo-2,6-dideoxy-D-glucose. dTDP-4-oxo-6-deoxy-D-glucose <=> dTDP-3,4-dioxo-2,6-dideoxy-D-glucose + H2O (R05518, EC 4.2.1.159). Catalysed by dTDP-4-dehydro-6-deoxy-alpha-D-glucopyranose 2,3-dehydratase: Sare_1267, Sare_2340.
2. dTDP-3,4-dioxo-2,6-dideoxy-D-glucose => dTDP-4-oxo-2,6-dideoxy-D-allose. dTDP-3,4-dioxo-2,6-dideoxy-D-glucose + NADPH + H+ <=> dTDP-4-oxo-2,6-dideoxy-D-allose + NADP+ (R11051, EC 1.1.1.-). Catalysed by NDP-hexose C3-ketoreductase / dTDP-4-oxo-2-deoxy-alpha-D-pentos-2-ene 2,3-reductase: Sare_2035.
3. dTDP-4-oxo-2,6-dideoxy-D-allose => dTDP-3-methyl-4-oxo-2,6-dideoxy-D-glucose. Reaction R08933. No gene is listed for this step.
4. dTDP-3-methyl-4-oxo-2,6-dideoxy-D-glucose <=> dTDP-3-methyl-4-oxo-2,6-dideoxy-L-allose (R08934, EC 5.1.3.-). Catalysed by 5-epimerase: Sare_2018, Sare_2338.
5. dTDP-3-methyl-4-oxo-2,6-dideoxy-L-allose => dTDP-L-mycarose. Reaction R06436. No gene is listed for this step.

## dTDP-D-forosamine biosynthesis (module M00802, partly present)
1. dTDP-4-oxo-6-deoxy-D-glucose => dTDP-3,4-dioxo-2,6-dideoxy-D-glucose. Reaction R05518 (Sare_1267, Sare_2340), as in step 1 of module M00798.
2. dTDP-3,4-dioxo-2,6-dideoxy-D-glucose => dTDP-4-oxo-2,6-dideoxy-D-glucose. dTDP-3,4-dioxo-2,6-dideoxy-D-glucose + NADPH + H+ <=> dTDP-4-oxo-2,6-dideoxy-D-glucose + NADP+ (R05526, EC 1.1.1.384). Catalysed by dTDP-3,4-didehydro-2,6-dideoxy-alpha-D-glucose 3-reductase: Sare_1266.
3. dTDP-4-oxo-2,6-dideoxy-D-glucose => dTDP-4-oxo-2,3,6-trideoxy-D-glucose. dTDP-4-oxo-2,6-dideoxy-D-glucose + Reduced ferredoxin + H+ <=> dTDP-4-oxo-2,3,6-trideoxy-D-glucose + H2O + Oxidized ferredoxin (R08930, EC 4.2.1.164). Catalysed by dTDP-4-dehydro-2,6-dideoxy-D-glucose 3-dehydratase: Sare_1264.
4. dTDP-4-oxo-2,3,6-trideoxy-D-glucose => dTDP-4-amino-2,3,4,6-tetradeoxy-D-glucose. Reaction R08931. No gene is listed for this step.
5. dTDP-4-amino-2,3,4,6-tetradeoxy-D-glucose => dTDP-D-forosamine. Reaction R08932. No gene is listed for this step.

## dTDP-L-Rha biosynthesis, Glc-1P => dTDP-L-Rha (module M00793, partly present)
1. D-Glucose 1-phosphate => dTDP-glucose. dTTP + D-Glucose 1-phosphate <=> Diphosphate + dTDP-glucose (R02328, EC 2.7.7.24). Catalysed by glucose-1-phosphate thymidylyltransferase: Sare_2096, Sare_2184, Sare_2335.
2. dTDP-glucose => dTDP-4-oxo-6-deoxy-D-glucose. dTDP-glucose <=> dTDP-4-oxo-6-deoxy-D-glucose + H2O (R06513, EC 4.2.1.46). Catalysed by dTDP-glucose 4,6-dehydratase: Sare_2336, Sare_2363, Sare_5019.
3. dTDP-4-oxo-6-deoxy-D-glucose => dTDP-4-dehydro-beta-L-rhamnose. Reaction R06514. No gene is listed for this step.
4. dTDP-4-dehydro-beta-L-rhamnose => dTDP-L-rhamnose. dTDP-L-rhamnose + NADP+ <=> dTDP-4-dehydro-beta-L-rhamnose + NADPH + H+ (R02777, EC 1.1.1.133). Catalysed by dTDP-4-dehydrorhamnose reductase: Sare_1071, Sare_2017.

## dTDP-L-megosamine biosynthesis (module M00800, partly present)
1. dTDP-4-oxo-6-deoxy-D-glucose => dTDP-3,4-dioxo-2,6-dideoxy-D-glucose. Reaction R05518 (Sare_1267, Sare_2340), as in step 1 of module M00798.
2. dTDP-3,4-dioxo-2,6-dideoxy-D-glucose => dTDP-3-amino-2,3,6-trideoxy-4-keto-D-glucose. dTDP-3,4-dioxo-2,6-dideoxy-D-glucose + L-Glutamate <=> dTDP-3-amino-2,3,6-trideoxy-4-keto-D-glucose + 2-Oxoglutarate (R06631, EC 2.6.1.-). Catalysed by dTDP-3-amino-2,3,6-trideoxy-4-keto-D-glucose/dTDP-3-amino-3,4,6-trideoxy-alpha-D-glucose/dTDP-2,6-dideoxy-D-kanosamine transaminase: Sare_2337.
3. dTDP-3-amino-2,3,6-trideoxy-4-keto-D-glucose => dTDP-3-N,N-dimethylamino-2,3,6-trideoxy-4-keto-D-glucose. Reaction R11045. No gene is listed for this step.
4. dTDP-3-N,N-dimethylamino-2,3,6-trideoxy-4-keto-D-glucose <=> dTDP-3-N,N-dimethylamino-4-oxo-2,3,6-trideoxy-L-allose (R11046, EC 5.1.3.-). Catalysed by 5-epimerase: Sare_2018, Sare_2338.
5. dTDP-3-N,N-dimethylamino-4-oxo-2,3,6-trideoxy-L-allose => dTDP-L-megosamine. Reaction R11047. No gene is listed for this step.

## Further reactions
- dTDP-4-oxo-2,6-dideoxy-D-allose <=> dTDP-4-oxo-2,6-dideoxy-L-mannose (R06433, EC 5.1.3.-). Catalysed by 5-epimerase: Sare_2018, Sare_2338.
- dTDP-4-oxo-6-deoxy-D-glucose => dTDP-4-amino-4,6-dideoxy-D-glucose. dTDP-4-amino-4,6-dideoxy-D-glucose + 2-Oxoglutarate <=> dTDP-4-oxo-6-deoxy-D-glucose + L-Glutamate (R02773, EC 2.6.1.33). Catalysed by dTDP-4-amino-4,6-dideoxy-D-glucose/dTDP-4-amino-2,4-dideoxy-beta-L-xylose transaminase: Sare_2034, Sare_2945.
- dTDP-3-oxo-4,6-dideoxy-D-glucose => dTDP-3-amino-3,4,6-trideoxy-D-glucose. dTDP-3-oxo-4,6-dideoxy-D-glucose + L-Glutamate <=> dTDP-3-amino-3,4,6-trideoxy-D-glucose + 2-Oxoglutarate (R06426, EC 2.6.1.106). Catalysed by dTDP-3-amino-2,3,6-trideoxy-4-keto-D-glucose/dTDP-3-amino-3,4,6-trideoxy-alpha-D-glucose/dTDP-2,6-dideoxy-D-kanosamine transaminase: Sare_2337.
- dTDP-3-oxo-2,6-dideoxy-D-glucose <=> dTDP-2,6-dideoxy-D-kanosamine (R08928). Catalysed by dTDP-3-amino-2,3,6-trideoxy-4-keto-D-glucose/dTDP-3-amino-3,4,6-trideoxy-alpha-D-glucose/dTDP-2,6-dideoxy-D-kanosamine transaminase: Sare_2337.
- dTDP-L-rhamnose => dTDP-3-O-methyl-beta-L-rhamnose. S-Adenosyl-L-methionine + dTDP-L-rhamnose <=> S-Adenosyl-L-homocysteine + dTDP-3-O-methyl-beta-L-rhamnose (R11469, EC 2.1.1.-). Catalysed by dTDP-rhamnose C3-O-methyltransferase: Sare_2046.
- dTDP-glucose => dTDP-D-glucuronate. dTDP-glucose + 2 NAD+ + H2O <=> dTDP-D-glucuronate + 2 NADH + 2 H+ (R11471, EC 1.1.1.-). Catalysed by dTDP-alpha-D-glucose dehydrogenase: Sare_2117, Sare_2174.
- dTDP-D-glucuronate => dTDP-4-oxo-alpha-D-xylose. dTDP-D-glucuronate + NAD+ <=> dTDP-4-oxo-alpha-D-xylose + CO2 + NADH + H+ (R11472, EC 1.1.1.-). Catalysed by dTDP-alpha-D-glucuronic acid decarboxylase: Sare_2116, Sare_2173.
- dTDP-4-oxo-alpha-D-xylose <=> dTDP-3-methyl-4-oxo-alpha-D-ribopyranose (R11466, EC 2.1.1.-). Catalysed by C-methyltransferase: Sare_2118.
- dTDP-4-oxo-alpha-D-xylose => dTDP-4-oxo-2-deoxy-alpha-D-pentos-2-ene. dTDP-4-oxo-alpha-D-xylose <=> dTDP-4-oxo-2-deoxy-alpha-D-pentos-2-ene + H2O (R11473, EC 4.2.1.-). Catalysed by dTDP-4-oxo-alpha-D-xylose 2,3-dehydratase: Sare_2025.
- dTDP-4-oxo-2-deoxy-alpha-D-pentos-2-ene => dTDP-4-oxo-2-deoxy-beta-L-xylose. dTDP-4-oxo-2-deoxy-alpha-D-pentos-2-ene + NADPH + H+ <=> dTDP-4-oxo-2-deoxy-beta-L-xylose + NADP+ (R11474, EC 1.1.1.-). Catalysed by NDP-hexose C3-ketoreductase / dTDP-4-oxo-2-deoxy-alpha-D-pentos-2-ene 2,3-reductase: Sare_2035.
- dTDP-4-oxo-2-deoxy-beta-L-xylose => dTDP-4-amino-2,4-dideoxy-beta-L-xylose. dTDP-4-amino-2,4-dideoxy-beta-L-xylose + 2-Oxoglutarate <=> dTDP-4-oxo-2-deoxy-beta-L-xylose + L-Glutamate (R11475, EC 2.6.1.-). Catalysed by dTDP-4-amino-4,6-dideoxy-D-glucose/dTDP-4-amino-2,4-dideoxy-beta-L-xylose transaminase: Sare_2034, Sare_2945.
- dTDP-4-amino-2,4-dideoxy-beta-L-xylose => dTDP-4-methylamino-2,4-dideoxy-beta-L-xylose. S-Adenosyl-L-methionine + dTDP-4-amino-2,4-dideoxy-beta-L-xylose <=> S-Adenosyl-L-homocysteine + dTDP-4-methylamino-2,4-dideoxy-beta-L-xylose (R11476, EC 2.1.1.-). Catalysed by dTDP-4-amino-2,4-dideoxy-beta-L-xylose N-methyltransferase: Sare_2049.
- dTDP-4-amino-4,6-dideoxy-D-glucose => dTDP-4-hydroxyamino-4,6-dideoxy-alpha-D-glucose. dTDP-4-amino-4,6-dideoxy-D-glucose + Reduced ferredoxin + Oxygen <=> dTDP-4-hydroxyamino-4,6-dideoxy-alpha-D-glucose + Oxidized ferredoxin + H2O (R11468, EC 1.14.15.-). Catalysed by aminosugar N-oxygenase: Sare_2024.
- dTDP-6-deoxy-beta-L-talose <=> dTDP-L-rhamnose (R10279, EC 5.1.3.25). Catalysed by dTDP-L-rhamnose 4-epimerase: Sare_2759.

## Compounds on the reference map, across all species
D-Glucose 1-phosphate; dTDP-4-dehydro-beta-L-rhamnose; dTDP-glucose; dTDP-6-deoxy-beta-L-talose; dTDP-L-rhamnose; dTDP-4-amino-4,6-dideoxy-D-glucose; dTDP-D-glucuronate; dTDP-3,4-dioxo-2,6-dideoxy-D-glucose; dTDP-D-fucose; dTDP-4-dimethylamino-4,6-dideoxy-5-C-methyl-D-allose; dTDP-4-oxo-5-C-methyl-L-rhamnose; dTDP-4-amino-4,6-dideoxy-5-C-methyl-D-allose; dTDP-4-oxo-6-deoxy-D-glucose; dTDP-3-oxo-6-deoxy-D-glucose; dTDP-3-oxo-4,6-dideoxy-D-glucose; dTDP-3-amino-3,4,6-trideoxy-D-glucose; dTDP-D-desosamine; dTDP-6-deoxy-D-allose; dTDP-3-methyl-4-oxo-2,6-dideoxy-L-allose; dTDP-L-mycarose; Maltol; dTDP-L-megosamine; dTDP-L-olivose; dTDP-L-oleandrose; dTDP-4-oxo-2,6-dideoxy-D-glucose; dTDP-3-amino-3,6-dideoxy-D-glucose; dTDP-4-oxo-6-deoxy-D-allose; dTDP-4-oxo-2,6-dideoxy-L-mannose; dTDP-4-oxo-2,6-dideoxy-D-allose; dTDP-D-mycaminose; dTDP-3-amino-2,3,6-trideoxy-4-keto-D-glucose; dTDP-5-dimethyl-L-lyxose; dTDP-3-oxo-2,6-dideoxy-D-glucose; dTDP-2,6-dideoxy-D-kanosamine; dTDP-D-angolosamine; dTDP-4-oxo-2,3,6-trideoxy-D-glucose; dTDP-4-amino-2,3,4,6-tetradeoxy-D-glucose; dTDP-D-forosamine; dTDP-3-methyl-4-oxo-2,6-dideoxy-D-glucose; dTDP-3-amino-3,6-dideoxy-alpha-D-galactopyranose; dTDP-3-dimethylamino-3,6-dideoxy-alpha-D-galactopyranose; dTDP-3-dehydro-6-deoxy-alpha-D-galactopyranose; dTDP-3-acetamido-3,6-dideoxy-alpha-D-galactopyranose; dTDP-alpha-D-fucofuranose; dTDP-3-O-methyl-4-oxo-2,6-dideoxy-L-mannose; dTDP-3-N,N-dimethylamino-2,3,6-trideoxy-4-keto-D-glucose; dTDP-3-N,N-dimethylamino-4-oxo-2,3,6-trideoxy-L-allose; dTDP-4-hydroxyamino-4,6-dideoxy-alpha-D-glucose; dTDP-4-deoxy-4-thio-alpha-D-digitoxose; dTDP-3-O-methyl-beta-L-rhamnose; dTDP-4-oxo-alpha-D-xylose; dTDP-4-oxo-2-deoxy-alpha-D-pentos-2-ene; dTDP-4-oxo-2-deoxy-beta-L-xylose; dTDP-4-amino-2,4-dideoxy-beta-L-xylose; dTDP-4-methylamino-2,4-dideoxy-beta-L-xylose; dTDP-4-ethylamino-3-O-methyl-2,4-dideoxy-L-threo-pentopyranose; dTDP-3-methyl-4-oxo-alpha-D-ribopyranose; dTDP-madurosamine

## Related pathways
- Novobiocin biosynthesis; Staurosporine biosynthesis; Amino sugar and nucleotide sugar metabolism; Streptomycin biosynthesis; Biosynthesis of enediyne antibiotics
